Organism: Pseudidiomarina atlantica. Proteins placed by automatic annotation (unreviewed entries).

Other members. Genes: tyrA (IDAT_06590, A0A094ISU2)

Pathway: L-tyrosine biosynthesis (amino-acid biosynthesis) in Pseudidiomarina atlantica.
